Organism: Paraburkholderia sprentiae WSM5005. Proteins placed by automatic annotation (unreviewed entries).

Member: cellulose synthase (UDP-forming) (EC 2.4.1.12). Genes: bcsA (BJG93_07355, A0A1I9YFY9)
  [(1->4)-beta-D-glucosyl](n) + UDP-alpha-D-glucose = [(1->4)-beta-D-glucosyl](n+1) + UDP + H(+) [RHEA:19929]
Other members. Genes: BJG93_07375 (A0A1I9YFZ2), bcsB (BJG93_07385, A0A1I9YFZ4)

Pathway: bacterial cellulose biosynthesis (glycan metabolism) in Paraburkholderia sprentiae WSM5005.
